Protein homeostasis > ubiquitin-proteasome system > ubiquitin-fold protein conjugation > ubiquitin conjugation (ubiquitylation) > ubiquitin-ligase E3 activities > RING-domain E3 ligase activities > RING-H2-class ligase activities > ubiquitin protein ligase (RIE1)
Brachypodium distachyon, MapMan bin assignment (PLAZA 5.0)

Identifier: 19.2.2.1.4.3.3.7
Parent bin: Protein homeostasis > ubiquitin-proteasome system > ubiquitin-fold protein conjugation > ubiquitin conjugation (ubiquitylation) > ubiquitin-ligase E3 activities > RING-domain E3 ligase activities > RING-H2-class ligase activities

Genes assigned to this bin (8):
LOC100834830, LOC100841221, LOC100842792, LOC100845906, LOC100827580, LOC100842139, LOC100842859, LOC100838067
